EMBL GEMs Conexibacter woesei DSM 14684: Nucleotides
Organism: Conexibacter woesei DSM 14684
4 reactions and 3 genes.
The model file names no subsystems; reactions are grouped by the subsystem or pathway that their identifiers have in BiGG, VMH, KEGG or MetaCyc, so a group may be only a fragment of its pathway.

reaction | equation | compartment | EC | gene rule | PMID
Adenylate kinase (d form) | DAMP + DATP <=> 2 DADP | cytosol | - | WP_041731792.1 | -
Adenylate kinase | CMP + CTP <=> 2 CDP | cytosol | - | WP_041731792.1 | -
Adenylate kinase | CTP + DCMP <=> CDP + DCDP | cytosol | - | WP_041731792.1 | -
Sulfate adenylyltransferase | ATP + H+ + Sulfate => Adenosine 5'-phosphosulfate + Diphosphate | cytosol | 2.7.7.4 | WP_012936991.1 and WP_012936992.1 | -

Genes: WP_041731792.1, WP_012936991.1, WP_012936992.1